Carbohydrate-active enzymes of one genome, by CAZy family (locus or protein name [GenBank protein]).
Glycoside Hydrolases (GH) in 8 proteins; GlycosylTransferases (GT) in 21 proteins; Carbohydrate Esterases (CE) in 7 proteins

GH13
  NLL49_01285 (TreS) [WKS27923.1]
GH32
  NLL49_06330 [WKS26866.1]
GH76
  NLL49_09535 [WKS27419.1]
GH183
  NLL49_08980 [WKS27330.1]
GHnc
  NLL49_07625 (fragment) [WKS27093.1]
  NLL49_07265 [WKS27029.1]
  NLL49_07905 [WKS27146.1]
  NLL49_07355 [WKS27045.1]
GT2
  NLL49_03515 [WKS28312.1]
  NLL49_08585 [WKS27264.1]
  NLL49_10005 [WKS27500.1]
  NLL49_08575 [WKS27262.1]
  NLL49_08515 [WKS27250.1]
  NLL49_10480 [WKS27586.1]
GT4
  NLL49_05620 (MshA) [WKS28691.1]
  NLL49_02825 [WKS28193.1]
  NLL49_04550 [WKS28497.1]
  NLL49_05430 [WKS28771.1]
  NLL49_11075 [WKS27686.1]
GT20
  NLL49_08780 [WKS27300.1]
GT28
  NLL49_00375 [WKS27761.1]
GT39
  NLL49_07595 [WKS28814.1]
GT51
  NLL49_03780 [WKS28359.1]
  NLL49_05995 [WKS28785.1]
GT53
  NLL49_08555 [WKS27258.1]
GT81
  NLL49_06315 (fragment) [WKS26863.1]
GT85
  NLL49_08550 [WKS27257.1]
GT119
  NLL49_04640 [WKS28515.1]
  NLL49_00380 [WKS27762.1]
CE1
  NLL49_10460 [WKS27582.1]
  NLL49_10465 [WKS27583.1]
CE4
  NLL49_05700 [WKS26761.1]
  NLL49_05300 [WKS28640.1]
CE9
  NLL49_00020 [WKS27697.1]
CE14
  NLL49_06270 [WKS26859.1]
  NLL49_07955 (McA) [WKS27155.1]

Together, these records describe Corynebacterium propinquum CP11.